DNA replication in Marisediminitalea lipolytica

Class: Genetic information processing. Proteins placed by automatic annotation (unreviewed entries).

Member: ribonucleoside-diphosphate reductase (EC 1.17.4.1). Genes: BFC17_17185 (A0A1E8FHQ0)
  a 2'-deoxyribonucleoside 5'-diphosphate + [thioredoxin]-disulfide + H2O = a ribonucleoside 5'-diphosphate + [thioredoxin]-dithiol [RHEA:23252]
Other members. Genes: BFC17_17190 (A0A1E8FH37)
